Organism: Micromonas commoda
Source: MapMan bin assignment (PLAZA 5.0)

Genes assigned to this bin (1):
- MCO16G033

MapMan bin: Carbohydrate metabolism > oxidative pentose phosphate pathway > oxidative phase > 6-phosphogluconate dehydrogenase
Identifier: 3.9.1.3
Parent bin: Carbohydrate metabolism > oxidative pentose phosphate pathway > oxidative phase
